IMP biosynthesis via salvage pathway in Gracilibacillus halophilus YIM-C55.5

Class: Purine metabolism. Proteins placed by automatic annotation (unreviewed entries).

Sub-pathway: IMP from hypoxanthine
Step 1 of 1: hypoxanthine phosphoribosyltransferase (EC 2.4.2.8). Genes: J416_04551 (N4WBH7)
  GMP + diphosphate = guanine + 5-phospho-alpha-D-ribose 1-diphosphate [RHEA:25424]
  IMP + diphosphate = hypoxanthine + 5-phospho-alpha-D-ribose 1-diphosphate [RHEA:17973]
